Organism: Photobacterium halotolerans. Proteins placed by automatic annotation (unreviewed entries).

Sub-pathway: D-glyceraldehyde 3-phosphate and acetaldehyde from 2-deoxy-alpha-D-ribose 1-phosphate
Step 2 of 2: deoxyribose-phosphate aldolase (EC 4.1.2.4). Genes: deoC (KY46_02125, A0A0F5VI00)
  2-deoxy-D-ribose 5-phosphate = D-glyceraldehyde 3-phosphate + acetaldehyde [RHEA:12821]

Pathway: 2-deoxy-D-ribose 1-phosphate degradation (carbohydrate degradation) in Photobacterium halotolerans.
